Pathway: Mismatch repair - Candidatus Uabimicrobium helgolandensis
KEGG pathway uhl03430
Organism: Candidatus Uabimicrobium helgolandensis (Prokaryotes > Bacteria > Planctomycetota > Uabimicrobium)
Projected from a reference pathway through KEGG orthologs, so not all of it need apply to this organism.
Class: Genetic Information Processing > Replication and repair

Genes
* mutS (UABHE_001811): (GenBank) DNA mismatch repair protein MutS [K03555]
* mutL (UABHE_004043): (GenBank) DNA mismatch repair endonuclease MutL [K03572]
* UABHE_000942: UvrD-helicase domain-containing protein [K03657; EC 5.6.2.4]
* UABHE_002253: ATP-dependent helicase [K03657; EC 5.6.2.4]
* xseA (UABHE_005430): (GenBank) exodeoxyribonuclease VII large subunit [K03601; EC 3.1.11.6]
* xseB (UABHE_005198): (GenBank) exodeoxyribonuclease VII small subunit [K03602; EC 3.1.11.6]
* recJ (UABHE_006801): (GenBank) single-stranded-DNA-specific exonuclease RecJ [K07462; EC 3.1.-.-]
* ssb (UABHE_000905): (GenBank) single-stranded DNA-binding protein [K03111]
* ssb (UABHE_002604): (GenBank) single-stranded DNA-binding protein [K03111]
* dnaE (UABHE_005996): (GenBank) DNA polymerase III subunit alpha [K02337; EC 2.7.7.7]
* dnaN (UABHE_006293): (GenBank) DNA polymerase III subunit beta [K02338; EC 2.7.7.7]
* dnaX (UABHE_000731): (GenBank) DNA polymerase III subunit gamma/tau [K02343; EC 2.7.7.7]
* holA (UABHE_000592): (GenBank) DNA polymerase III subunit delta [K02340; EC 2.7.7.7]
* UABHE_001227: hypothetical protein [K02341; EC 2.7.7.7]
* UABHE_000547: 3'-5' exonuclease [K02342; EC 2.7.7.7]
* UABHE_004068: exonuclease domain-containing protein [K02342; EC 2.7.7.7]
* ligA (UABHE_002753): (GenBank) NAD-dependent DNA ligase LigA [K01972; EC 6.5.1.2]
